Fatty acid activation in Nocardiopsis potens DSM 45234
Subsystem of EMBL GEMs Nocardiopsis potens DSM 45234, a genome-scale metabolic model of Nocardiopsis potens DSM 45234. It holds 3 reactions and 5 genes.
The model file names no subsystems; reactions are grouped by the subsystem or pathway that their identifiers have in BiGG, VMH, KEGG or MetaCyc, so a group may be only a fragment of its pathway.

- ATP + CoA + Hexadecanoate (n-C16:0) → AMP + Palmitoyl-CoA (n-C16:0CoA) + Diphosphate in the cytosol. Fatty acid  CoA ligase  hexadecanoate (EC 6.2.1.3), encoded by WP_017591095.1 or WP_017591219.1 or WP_017593505.1 or WP_017594354.1 or WP_017594787.1.
- ATP + CoA + Hexadecenoate (n-C16:1) → AMP + Hexadecenoyl-CoA (n-C16:1CoA) + Diphosphate in the cytosol. Fatty acid  CoA ligase  hexadecenoate, encoded by WP_017593505.1 or WP_017594354.1 or WP_017594787.1.
- ATP + CoA + Octadecenoate (n-C18:1) → AMP + Octadecenoyl-CoA (n-C18:1CoA) + Diphosphate in the cytosol. Fatty acid  CoA ligase  octadecenoate, encoded by WP_017593505.1 or WP_017594354.1 or WP_017594787.1.